# Flagellar assembly - Streptosporangium roseum
KEGG pathway sro02040
Organism: Streptosporangium roseum (Prokaryotes > Bacteria > Actinomycetota > Streptosporangium)
The steps and any description are KEGG's general ones. This genome's genes are matched to them by orthology.
Class: Cellular Processes > Cell motility

Genes
- Sros_1615: adenylate kinase [K02406]
- Sros_0788: RNA polymerase sigma factor RpoD [K03086]
- Sros_2352: RNA polymerase sigma factor RpoD [K03086]
- Sros_4016: DNA-directed RNA polymerase sigma subunit (sigma70/sigma32)-like protein [K03086]
- Sros_5489: RNA polymerase sigma factor RpoD [K03086]
- Sros_7088: DNA-directed RNA polymerase sigma subunit (sigma70/sigma32)-like protein [K03086]
